# Nucleotide excision repair - Colobus angolensis palliatus (Angola colobus)
KEGG pathway cang03420
Organism: Colobus angolensis palliatus (Angola colobus) (Eukaryotes > Animals > Mammals > Primates)
Projected from a reference pathway through KEGG orthologs, so not all of it need apply to this organism.
Class: Genetic Information Processing > Replication and repair

## Genes
- 105516857: LOW QUALITY PROTEIN: cyclin-dependent kinase 7-like [K02202; EC 2.7.11.22, 2.7.11.23]
- CDK7 (105524204): cyclin-dependent kinase 7 [K02202; EC 2.7.11.22, 2.7.11.23]
- POLE (105525634): DNA polymerase epsilon catalytic subunit A [K02324; EC 2.7.7.7]
- POLE2 (105522399): DNA polymerase epsilon subunit 2 isoform X1 [K02325; EC 2.7.7.7]
- POLE3 (105517550): DNA polymerase epsilon subunit 3 [K02326; EC 2.7.7.7]
- POLD1 (105514850): DNA polymerase delta catalytic subunit [K02327; EC 2.7.7.7]
- POLD2 (105515053): DNA polymerase delta subunit 2 [K02328]
- POLR2A (105523615): DNA-directed RNA polymerase II subunit RPB1 [K03006; EC 2.7.7.6]
- POLR2L (105503209): DNA-directed RNA polymerases I, II, and III subunit RPABC5 [K03007]
- POLR2K (105504285): DNA-directed RNA polymerases I, II, and III subunit RPABC4 [K03009]
- POLR2B (105508301): DNA-directed RNA polymerase II subunit RPB2 [K03010; EC 2.7.7.6]
- POLR2C (105509568): DNA-directed RNA polymerase II subunit RPB3 [K03011]
- POLR2D (105511528): DNA-directed RNA polymerase II subunit RPB4 [K03012]
- POLR2E (105527612): DNA-directed RNA polymerases I, II, and III subunit RPABC1 [K03013]
- POLR2F (105527792): DNA-directed RNA polymerases I, II, and III subunit RPABC2 [K03014]
- POLR2G (105512250): DNA-directed RNA polymerase II subunit RPB7 [K03015]
- POLR2H (105514456): DNA-directed RNA polymerases I, II, and III subunit RPABC3 [K03016]
- POLR2I (105516720): DNA-directed RNA polymerase II subunit RPB9 [K03017]
- GTF2H1 (105508583): transcription initiation factor TFIIH subunit 1 [K03141]
- 105524160: transcription initiation factor TFIIH subunit 2 [K03142]
- 105508545: transcription initiation factor TFIIH subunit 3 [K03143]
- GTF2H3 (105516382): transcription initiation factor TFIIH subunit 3 [K03143]
- GTF2H4 (105513945): transcription initiation factor TFIIH subunit 4 [K03144]
- POLD3 (105511832): DNA polymerase delta subunit 3 [K03504]
- POLD4 (105512092): DNA polymerase delta subunit 4 [K03505]
- POLE4 (105514617): DNA polymerase epsilon subunit 4 isoform X1 [K03506; EC 2.7.7.7]
- RBX1 (105527741): E3 ubiquitin-protein ligase RBX1 isoform X1 [K03868; EC 2.3.2.32]
- PCNA (105511022): proliferating cell nuclear antigen [K04802]
- CCNH (105513381): cyclin H [K06634]
- RPA1 (105521940): replication factor A1 [K07466]
- DDB2 (105527128): DNA damage-binding protein 2 isoform X1 [K10140]
- ERCC8 (105519028): DNA excision repair protein ERCC-8 isoform X1 [K10570]
- CUL4A (105505927): cullin-4A isoform X1 [K10609]
- CUL4B (105523226): cullin-4B [K10609]
- DDB1 (105512302): DNA damage-binding protein 1 [K10610]
- RPA2 (105521336): replication factor A2 [K10739]
- RPA3 (105512623): replication factor A3 [K10740]
- 105513501: replication factor A3 [K10740]
- RPA4 (105508401): replication factor A4 [K10741]
- LIG1 (105514815): DNA ligase 1 isoform X1 [K10747; EC 6.5.1.1, 6.5.1.6, 6.5.1.7]
- RFC1 (105516780): replication factor C subunit 1 [K10754]
- RFC2 (105503702): replication factor C subunit 2/4 [K10755]
- RFC4 (105525809): replication factor C subunit 2/4 [K10755]
- RFC5 (105502300): replication factor C subunit 3/5 [K10756]
- RFC3 (105515147): replication factor C subunit 3/5 [K10756]
- XPC (105517908): xeroderma pigmentosum group C-complementing protein [K10838]
- RAD23B (105516155): UV excision repair protein RAD23 [K10839]
- RAD23A (105520788): UV excision repair protein RAD23 [K10839]
- CETN2 (105525471): centrin-2 [K10840]
- 105517716: DNA excision repair protein ERCC-6 [K10841]
- MNAT1 (105526047): CDK-activating kinase assembly factor MAT1 [K10842]
- ERCC3 (105511520): TFIIH basal transcription factor complex helicase XPB subunit isoform X1 [K10843; EC 5.6.2.4]
- ERCC2 (105526890): TFIIH basal transcription factor complex helicase XPD subunit isoform X1 [K10844; EC 5.6.2.3]
- 105505883: DNA excision repair protein ERCC-5 [K10846]
- XPA (105509937): DNA-repair protein complementing XP-A cells [K10847]
- ERCC4 (105521729): DNA excision repair protein ERCC-4 [K10848; EC 3.1.-.-]
- ERCC1 (105526887): DNA excision repair protein ERCC-1 [K10849]
- POLR2M (105510626): DNA-directed RNA polymerase II subunit GRINL1A [K21987]
- UVSSA (105508022): UV-stimulated scaffold protein A [K23720]
